Chloroalkane and chloroalkene degradation - Vulcanisaeta moutnovskia
KEGG pathway vmo00625
Organism: Vulcanisaeta moutnovskia (Prokaryotes > Archaea > Thermoproteota > Vulcanisaeta)
Projected from a reference pathway through KEGG orthologs, so not all of it need apply to this organism.
Class: Metabolism > Xenobiotics biodegradation and metabolism

## Reactions
Chloroacetaldehyde => Chloroacetic acid. Chloroacetaldehyde + NAD+ + H2O <=> Chloroacetic acid + NADH + H+ (R05286, EC 1.2.1.3). Catalysed by aldehyde dehydrogenase (NAD+): VMUT_1167.
trans-3-Chloro-2-propene-1-ol => trans-3-Chloroallyl aldehyde. trans-3-Chloro-2-propene-1-ol + NAD+ <=> trans-3-Chloroallyl aldehyde + NADH + H+ (R05233, EC 1.1.1.1). Catalysed by alcohol dehydrogenase, propanol-preferring: VMUT_1371.
trans-3-Chloroallyl aldehyde => trans-3-Chloroacrylic acid. trans-3-Chloroallyl aldehyde + H2O <=> trans-3-Chloroacrylic acid + 2 H+ (R05237, EC 1.2.1.3). Catalysed by aldehyde dehydrogenase (NAD+): VMUT_1167.
cis-3-Chloro-2-propene-1-ol => cis-3-Chloroallyl aldehyde. cis-3-Chloro-2-propene-1-ol + NAD+ <=> cis-3-Chloroallyl aldehyde + NADH + H+ (R05234, EC 1.1.1.1). Catalysed by alcohol dehydrogenase, propanol-preferring: VMUT_1371.
cis-3-Chloroallyl aldehyde => cis-3-Chloroacrylic acid. cis-3-Chloroallyl aldehyde + H2O <=> cis-3-Chloroacrylic acid + 2 H+ (R05238, EC 1.2.1.3). Catalysed by aldehyde dehydrogenase (NAD+): VMUT_1167.
